A KEGG organism pathway
Organism: Sulfolobales archaeon HS-7 (Prokaryotes > Archaea > Thermoproteota > unclassified Sulfolobales)
The steps and any description are KEGG's general ones. This genome's genes are matched to them by orthology.

[Reaction sequence 1]
Step 1: D-Fructose 6-phosphate => D-Glucosamine 6-phosphate. L-Glutamine + D-Fructose 6-phosphate <=> L-Glutamate + D-Glucosamine 6-phosphate (R00768, EC 2.6.1.16). Catalysed by glutamine---fructose-6-phosphate transaminase (isomerizing): HS7_06450, HS7_15980.
Step 2: D-Glucosamine 6-phosphate <=> D-Galactosamine 6-phosphate (R12220, EC 5.1.3.42). Catalysed by D-glucosamine-6-phosphate 4-epimerase: HS7_03650.
Step 3: D-Galactosamine 6-phosphate <=> alpha-D-Galactosamine 1-phosphate (R12221, EC 5.4.2.13). Catalysed by phosphogalactosamine/phosphoglucosamine mutase: HS7_16760.
Step 4: alpha-D-Galactosamine 1-phosphate => N-Acetyl-alpha-D-galactosamine 1-phosphate. Acetyl-CoA + alpha-D-Galactosamine 1-phosphate <=> CoA + N-Acetyl-alpha-D-galactosamine 1-phosphate (R12242, EC 2.3.1.276). Catalysed by UDP-N-acetylglucosamine diphosphorylase / glucose-1-phosphate thymidylyltransferase / UDP-N-acetylgalactosamine diphosphorylase / glucosamine-1-phosphate N-acetyltransferase / galactosamine-1-phosphate N-acetyltransferase: HS7_08090.
Step 5: N-Acetyl-alpha-D-galactosamine 1-phosphate <=> UDP-N-acetyl-D-galactosamine. UTP + N-Acetyl-alpha-D-galactosamine 1-phosphate <=> Diphosphate + UDP-N-acetyl-D-galactosamine (R10183, EC 2.7.7.83). Catalysed by UDP-N-acetylglucosamine diphosphorylase / glucose-1-phosphate thymidylyltransferase / UDP-N-acetylgalactosamine diphosphorylase / glucosamine-1-phosphate N-acetyltransferase / galactosamine-1-phosphate N-acetyltransferase: HS7_08090.

[Reaction sequence 2]
Step 1: D-Fructose 6-phosphate => D-Glucosamine 6-phosphate. Reaction R00768 (HS7_06450, HS7_15980), as in step 1 of reaction sequence 1.
Step 2: D-Glucosamine 6-phosphate <=> alpha-D-Glucosamine 1-phosphate. alpha-D-Glucosamine 1-phosphate <=> D-Glucosamine 6-phosphate (R02060, EC 5.4.2.10). Catalysed by phosphogalactosamine/phosphoglucosamine mutase: HS7_16760.
Step 3: alpha-D-Glucosamine 1-phosphate => N-Acetyl-alpha-D-glucosamine 1-phosphate. Acetyl-CoA + alpha-D-Glucosamine 1-phosphate <=> CoA + N-Acetyl-alpha-D-glucosamine 1-phosphate (R05332, EC 2.3.1.157). Catalysed by UDP-N-acetylglucosamine diphosphorylase / glucose-1-phosphate thymidylyltransferase / UDP-N-acetylgalactosamine diphosphorylase / glucosamine-1-phosphate N-acetyltransferase / galactosamine-1-phosphate N-acetyltransferase: HS7_08090.
Step 4: N-Acetyl-alpha-D-glucosamine 1-phosphate => UDP-N-acetyl-alpha-D-glucosamine. UTP + N-Acetyl-alpha-D-glucosamine 1-phosphate <=> Diphosphate + UDP-N-acetyl-alpha-D-glucosamine (R00416, EC 2.7.7.23). Catalysed by UDP-N-acetylglucosamine diphosphorylase / glucose-1-phosphate thymidylyltransferase / UDP-N-acetylgalactosamine diphosphorylase / glucosamine-1-phosphate N-acetyltransferase / galactosamine-1-phosphate N-acetyltransferase: HS7_08090.

[Reaction sequence 3]
Step 1: D-Fructose 6-phosphate <=> D-Mannose 6-phosphate. D-Mannose 6-phosphate <=> D-Fructose 6-phosphate (R00772, EC 5.3.1.8). Catalysed by glucose/mannose-6-phosphate isomerase: HS7_03650.
Step 2: D-Mannose 6-phosphate <=> D-Mannose 1-phosphate (R01818, EC 5.4.2.8). Catalysed by phosphomannomutase / phosphoglucomutase: HS7_16760.
Step 3: D-Mannose 1-phosphate <=> GDP-mannose. GTP + D-Mannose 1-phosphate <=> Diphosphate + GDP-mannose (R00885, EC 2.7.7.13). Catalysed by mannose-1-phosphate guanylyltransferase: HS7_07840.

[Further reactions]
  alpha-D-Glucose 6-phosphate <=> D-Glucose 1-phosphate. D-Glucose 1-phosphate <=> alpha-D-Glucose 6-phosphate (R00959, EC 5.4.2.2). Catalysed by phosphomannomutase / phosphoglucomutase: HS7_16760.
  N-Acetyl-D-glucosamine => N-Acetyl-D-glucosamine 6-phosphate. ATP + N-Acetyl-D-glucosamine <=> ADP + N-Acetyl-D-glucosamine 6-phosphate (R01201, EC 2.7.1.59). Catalysed by N-acetylglucosamine kinase: HS7_03590.
  UDP-glucose <=> UDP-alpha-D-galactose (R00291, EC 5.1.3.2). Catalysed by UDP-glucose 4-epimerase: HS7_15440.
  N-Acetyl-D-glucosamine 6-phosphate => D-Glucosamine 6-phosphate. N-Acetyl-D-glucosamine 6-phosphate + H2O <=> D-Glucosamine 6-phosphate + Acetate (R02059, EC 3.5.1.25). Catalysed by N-acetylglucosamine-6-phosphate deacetylase: HS7_03890.
  alpha-D-Glucose 6-phosphate <=> beta-D-Fructose 6-phosphate (R02740, EC 5.3.1.9). Catalysed by glucose/mannose-6-phosphate isomerase: HS7_03650.
  alpha-D-Glucose 6-phosphate <=> D-Fructose 6-phosphate (R13199, EC 5.3.1.9). Catalysed by glucose/mannose-6-phosphate isomerase: HS7_03650.
  D-Glucose 1-phosphate => dTDP-glucose. dTTP + D-Glucose 1-phosphate <=> Diphosphate + dTDP-glucose (R02328, EC 2.7.7.24). Catalysed by UDP-N-acetylglucosamine diphosphorylase / glucose-1-phosphate thymidylyltransferase / UDP-N-acetylgalactosamine diphosphorylase / glucosamine-1-phosphate N-acetyltransferase / galactosamine-1-phosphate N-acetyltransferase: HS7_08090.
  UDP-glucose => UDP-6-sulfoquinovose. UDP-glucose + Sulfite <=> UDP-6-sulfoquinovose + H2O (R05775, EC 3.13.1.1). Catalysed by UDP-sulfoquinovose synthase: HS7_04780.

This pathway is Amino sugar and nucleotide sugar metabolism - Sulfolobales archaeon HS-7.
KEGG pathway sahs00520
Class: Metabolism > Glycan biosynthesis and metabolism

[Modules complete in this genome]
  UDP-GlcNAc biosynthesis, prokaryotes, Fru-6P => UDP-GlcNAc (M00909)
  UDP-GalNAc biosynthesis, Fru-6P => UDP-GalNAc (M01002)
  GDP-Man biosynthesis, Fru-6P => GDP-Man (M01000)
